A KEGG organism pathway
Organism: Oryx dammah (scimitar-horned oryx) (Eukaryotes > Animals > Mammals > Artiodactyla)
Projected from a reference pathway through KEGG orthologs, so not all of it need apply to this organism.

## Reactions
  2-Aminoethylphosphonate => CMP-2-aminoethylphosphonate. CTP + 2-Aminoethylphosphonate <=> Diphosphate + CMP-2-aminoethylphosphonate (R04247, EC 2.7.7.14). Catalysed by ethanolamine-phosphate cytidylyltransferase: PCYT2 (120866872).
  CMP-2-aminoethylphosphonate => Diacylglyceryl-2-aminoethylphosphonate. CMP-2-aminoethylphosphonate + 1,2-Diacyl-sn-glycerol <=> CMP + Diacylglyceryl-2-aminoethylphosphonate (R04920, EC 2.7.8.1). Catalysed by ethanolaminephosphotransferase: SELENOI (120851586); choline/ethanolamine phosphotransferase: CEPT1 (120856698).
  N-Trimethyl-2-aminoethylphosphonate => CMP-N-trimethyl-2-aminoethylphosphonate. CTP + N-Trimethyl-2-aminoethylphosphonate <=> Diphosphate + CMP-N-trimethyl-2-aminoethylphosphonate (R02590, EC 2.7.7.15). Catalysed by choline-phosphate cytidylyltransferase: PCYT1A (120870227), PCYT1B (120882616).
  CMP-N-trimethyl-2-aminoethylphosphonate => Diacylglyceryl-N-trimethyl-2-aminoethylphosphonate. CMP-N-trimethyl-2-aminoethylphosphonate + 1,2-Diacyl-sn-glycerol <=> CMP + Diacylglyceryl-N-trimethyl-2-aminoethylphosphonate (R04922, EC 2.7.8.2). Catalysed by diacylglycerol cholinephosphotransferase: CHPT1 (120858669); choline/ethanolamine phosphotransferase: CEPT1.

This pathway is Phosphonate and phosphinate metabolism - Oryx dammah (scimitar-horned oryx).
KEGG pathway oda00440
Class: Metabolism > Metabolism of other amino acids
